A KEGG organism pathway
Organism: Fusobacterium hwasookii (Prokaryotes > Bacteria > Fusobacteriota > Fusobacterium)
The steps and any description are KEGG's general ones. This genome's genes are matched to them by orthology.

[Reaction sequence 1 (genes listed for only part of it)]
1. Sulfur-carrier protein => Adenylyl-[sulfur-carrier protein]. Sulfur-carrier protein + ATP <=> Adenylyl-[sulfur-carrier protein] + Diphosphate (R07459, EC 2.7.7.73). Catalysed by sulfur carrier protein ThiS adenylyltransferase: RN87_01275.
2. Adenylyl-[sulfur-carrier protein] => Thiocarboxy-[sulfur-carrier protein]. Reaction R07461. No gene is listed for this step.
3. New starting compound: L-Tyrosine => Iminoglycine. L-Tyrosine + S-Adenosyl-L-methionine + Reduced acceptor <=> Iminoglycine + 4-Cresol + 5'-Deoxyadenosine + L-Methionine + Acceptor (R10246, EC 4.1.99.19). Catalysed by 2-iminoacetate synthase: RN87_01265.
4. 1-Deoxy-D-xylulose 5-phosphate + Iminoglycine + Thiocarboxy-[sulfur-carrier protein] => 2-[(2R,5Z)-2-Carboxy-4-methylthiazol-5(2H)-ylidene]ethyl phosphate. 1-Deoxy-D-xylulose 5-phosphate + Iminoglycine + Thiocarboxy-[sulfur-carrier protein] <=> 2-[(2R,5Z)-2-Carboxy-4-methylthiazol-5(2H)-ylidene]ethyl phosphate + Sulfur-carrier protein + 2 H2O (R10247, EC 2.8.1.10). Catalysed by thiazole synthase: RN87_01270.
5. 2-[(2R,5Z)-2-Carboxy-4-methylthiazol-5(2H)-ylidene]ethyl phosphate => 2-(2-Carboxy-4-methylthiazol-5-yl)ethyl phosphate. Reaction R09977. No gene is listed for this step.
6. New starting compound: Aminoimidazole ribotide => 4-Amino-2-methyl-5-(phosphooxymethyl)pyrimidine. Aminoimidazole ribotide + S-Adenosyl-L-methionine <=> 4-Amino-2-methyl-5-(phosphooxymethyl)pyrimidine + 5'-Deoxyadenosine + L-Methionine + Formate + CO (R03472, EC 4.1.99.17). Catalysed by phosphomethylpyrimidine synthase: RN87_01285.
7. 4-Amino-2-methyl-5-(phosphooxymethyl)pyrimidine => 4-Amino-5-hydroxymethyl-2-methylpyrimidine diphosphate. ATP + 4-Amino-2-methyl-5-(phosphooxymethyl)pyrimidine <=> ADP + 4-Amino-5-hydroxymethyl-2-methylpyrimidine diphosphate (R04509, EC 2.7.4.7). Catalysed by hydroxymethylpyrimidine/phosphomethylpyrimidine kinase: RN87_01295.
8. 4-Amino-5-hydroxymethyl-2-methylpyrimidine diphosphate + 2-(2-Carboxy-4-methylthiazol-5-yl)ethyl phosphate => Thiamin monophosphate. 4-Amino-5-hydroxymethyl-2-methylpyrimidine diphosphate + 2-(2-Carboxy-4-methylthiazol-5-yl)ethyl phosphate <=> Thiamin monophosphate + Diphosphate + CO2 (R10712, EC 2.5.1.3). Catalysed by thiamine-phosphate pyrophosphorylase: RN87_01260, RN87_01290.
9. Thiamin monophosphate => Thiamin diphosphate. Reaction R00617. No gene is listed for this step.

[Reaction sequence 2 (genes listed for only part of it)]
1. 5-(2-Hydroxyethyl)-4-methylthiazole => 4-Methyl-5-(2-phosphooxyethyl)thiazole. Reaction R04448. No gene is listed for this step.
2. New starting compound: 4-Amino-5-hydroxymethyl-2-methylpyrimidine => 4-Amino-2-methyl-5-(phosphooxymethyl)pyrimidine. ATP + 4-Amino-5-hydroxymethyl-2-methylpyrimidine <=> ADP + 4-Amino-2-methyl-5-(phosphooxymethyl)pyrimidine (R03471, EC 2.7.1.49). Catalysed by hydroxymethylpyrimidine/phosphomethylpyrimidine kinase: RN87_01295.
3. 4-Amino-2-methyl-5-(phosphooxymethyl)pyrimidine => 4-Amino-5-hydroxymethyl-2-methylpyrimidine diphosphate. Reaction R04509 (RN87_01295), as in step 7 of reaction sequence 1.
4. 4-Amino-5-hydroxymethyl-2-methylpyrimidine diphosphate + 4-Methyl-5-(2-phosphooxyethyl)thiazole => Thiamin monophosphate. 4-Amino-5-hydroxymethyl-2-methylpyrimidine diphosphate + 4-Methyl-5-(2-phosphooxyethyl)thiazole <=> Diphosphate + Thiamin monophosphate (R03223, EC 2.5.1.3). Catalysed by thiamine-phosphate pyrophosphorylase: RN87_01260, RN87_01290.

[Further reactions]
Thiamin monophosphate => Thiamine. Thiamin monophosphate + H2O <=> Thiamine + Orthophosphate (R02135, EC 3.1.3.100). Catalysed by ribosome biogenesis GTPase / thiamine phosphate phosphatase: RN87_06295.
Thiamine => Thiamin diphosphate. ATP + Thiamine <=> AMP + Thiamin diphosphate (R00619, EC 2.7.6.2). Catalysed by thiamine pyrophosphokinase: RN87_07660.
Thiamin diphosphate => Thiamin monophosphate. Thiamin diphosphate + H2O <=> Thiamin monophosphate + Orthophosphate (R00615, EC 3.6.1.-). Catalysed by ribosome biogenesis GTPase / thiamine phosphate phosphatase: RN87_06295.
Thiamin diphosphate => Thiamin triphosphate. Thiamin diphosphate + ADP <=> Thiamin triphosphate + AMP (R11319, EC 2.7.4.3). Catalysed by adenylate kinase: RN87_10550.
D-Glyceraldehyde 3-phosphate + Pyruvate => 1-Deoxy-D-xylulose 5-phosphate. Pyruvate + D-Glyceraldehyde 3-phosphate <=> 1-Deoxy-D-xylulose 5-phosphate + CO2 (R05636, EC 2.2.1.7). Catalysed by 1-deoxy-D-xylulose-5-phosphate synthase: RN87_04455, RN87_09335.
[Enzyme]-cysteine + L-Cysteine => [Enzyme]-S-sulfanylcysteine. [Enzyme]-cysteine + L-Cysteine <=> [Enzyme]-S-sulfanylcysteine + L-Alanine (R07460, EC 2.8.1.7). Catalysed by cysteine desulfurase: RN87_01745.

This pathway is Thiamine metabolism - Fusobacterium hwasookii.
KEGG pathway fhw00730
Class: Metabolism > Metabolism of cofactors and vitamins
